ecModel_batch_curated (Yeast-Species-GEMs, ec_Tetrapisispora_phaffii_GEM): Steroid biosynthesis (part 1 of 3)
Organism: Tetrapisispora phaffii
302 reactions and 27 genes.

1. C-s24 sterol reductase (r_0244), EC 1.3.1.71
   ergosta-5,7,22,24(28)-tetraen-3beta-ol + H+ + NADPH -> ergosterol + NADP(+)  (endoplasmic reticulum)
   Genes: G8BUX3_TETPH

2. squalene epoxidase (NAD) (r_1010), EC 1.14.14.17
   H+ + NADH + oxygen + squalene -> (S)-2,3-epoxysqualene + H2O + NAD  (endoplasmic reticulum)
   Genes: G8BU28_TETPH

3. squalene epoxidase (NADP) (r_1011), EC 1.14.14.17
   H+ + NADPH + oxygen + squalene -> (S)-2,3-epoxysqualene + H2O + NADP(+)  (endoplasmic reticulum)
   Genes: G8BU28_TETPH

4. squalene synthase (r_1012), EC 2.5.1.21
   2 farnesyl diphosphate + H+ + NADPH -> 2 diphosphate + NADP(+) + squalene  (cytoplasm)
   Genes: G8BXB6_TETPH

5. C-3 sterol dehydrogenase (r_0234), EC 1.1.1.170
   NADP(+) + zymosterol intermediate 1c -> CO2 + H+ + NADPH + zymosterol intermediate 2  (cytoplasm)
   Genes: G8BZG0_TETPH

6. C-3 sterol keto reductase (zymosterol) (r_0237), EC 1.1.1.270
   H+ + NADPH + zymosterol intermediate 2 -> NADP(+) + zymosterol  (cytoplasm)
   Genes: G8BR84_TETPH

7. S-adenosyl-methionine delta-24-sterol-c-methyltransferase (No1) (r_0986No1)
   S-adenosyl-L-methionine + zymosterol + 0.025253 prot_G8BSQ1 -> fecosterol + H+ + S-adenosyl-L-homocysteine  (cytoplasm)
   Genes: G8BSQ1_TETPH

8. C-8 sterol isomerase (r_0243), EC 5.-.-.-
   fecosterol -> episterol  (cytoplasm)
   Genes: G8BT31_TETPH

9. C-5 sterol desaturase (r_0242), EC 1.14.19.20
   episterol + H+ + NADPH + oxygen -> ergosta-5,7,24(28)-trien-3beta-ol + 2 H2O + NADP(+)  (cytoplasm)
   Genes: G8BS67_TETPH or G8C205_TETPH

10. C-22 sterol desaturase (NADP) (r_0233), EC 1.14.19.41
   ergosta-5,7,24(28)-trien-3beta-ol + H+ + NADPH + oxygen -> ergosta-5,7,22,24(28)-tetraen-3beta-ol + 2 H2O + NADP(+)  (cytoplasm)
   Genes: G8BXW7_TETPH

11. diacylglycerol acyltransferase (1-16:0, 2-16:1, 3-16:0), ER membrane (r_2368), EC 2.3.1.20, 2.3.1.22, 2.3.1.26
   palmitoyl-CoA + diglyceride (1-16:0, 2-16:1) -> CoA + triglyceride (1-16:0, 2-16:1, 3-16:0)  (endoplasmic reticulum membrane)
   Genes: G8BWH5_TETPH or G8BSE5_TETPH

12. diacylglycerol acyltransferase (1-16:0, 2-18:1, 3-16:0), ER membrane (r_2369), EC 2.3.1.20, 2.3.1.22, 2.3.1.26
   palmitoyl-CoA + diglyceride (1-16:0, 2-18:1) -> CoA + triglyceride (1-16:0, 2-18:1, 3-16:0)  (endoplasmic reticulum membrane)
   Genes: G8BWH5_TETPH or G8BSE5_TETPH

13. diacylglycerol acyltransferase (1-16:1, 2-16:1, 3-16:0), ER membrane (r_2370), EC 2.3.1.20, 2.3.1.22, 2.3.1.26
   palmitoyl-CoA + diglyceride (1-16:1, 2-16:1) -> CoA + triglyceride (1-16:1, 2-16:1, 3-16:0)  (endoplasmic reticulum membrane)
   Genes: G8BWH5_TETPH or G8BSE5_TETPH

14. diacylglycerol acyltransferase (1-16:1, 2-18:1, 3-16:0), ER membrane (r_2371), EC 2.3.1.20, 2.3.1.22, 2.3.1.26
   palmitoyl-CoA + diglyceride (1-16:1, 2-18:1) -> CoA + triglyceride (1-16:1, 2-18:1, 3-16:0)  (endoplasmic reticulum membrane)
   Genes: G8BWH5_TETPH or G8BSE5_TETPH

15. diacylglycerol acyltransferase (1-18:0, 2-16:1, 3-16:0), ER membrane (r_2372), EC 2.3.1.20, 2.3.1.22, 2.3.1.26
   palmitoyl-CoA + diglyceride (1-18:0, 2-16:1) -> CoA + triglyceride (1-18:0, 2-16:1, 3-16:0)  (endoplasmic reticulum membrane)
   Genes: G8BWH5_TETPH or G8BSE5_TETPH

16. diacylglycerol acyltransferase (1-18:0, 2-18:1, 3-16:0), ER membrane (r_2373), EC 2.3.1.20, 2.3.1.22, 2.3.1.26
   palmitoyl-CoA + diglyceride (1-18:0, 2-18:1) -> CoA + triglyceride (1-18:0, 2-18:1, 3-16:0)  (endoplasmic reticulum membrane)
   Genes: G8BWH5_TETPH or G8BSE5_TETPH

17. diacylglycerol acyltransferase (1-18:1, 2-16:1, 3-16:0), ER membrane (r_2374), EC 2.3.1.20, 2.3.1.22, 2.3.1.26
   palmitoyl-CoA + diglyceride (1-18:1, 2-16:1) -> CoA + triglyceride (1-18:1, 2-16:1, 3-16:0)  (endoplasmic reticulum membrane)
   Genes: G8BWH5_TETPH or G8BSE5_TETPH

18. diacylglycerol acyltransferase (1-18:1, 2-18:1, 3-16:0), ER membrane (r_2375), EC 2.3.1.20, 2.3.1.22, 2.3.1.26
   palmitoyl-CoA + diglyceride (1-18:1, 2-18:1) -> CoA + triglyceride (1-18:1, 2-18:1, 3-16:0)  (endoplasmic reticulum membrane)
   Genes: G8BWH5_TETPH or G8BSE5_TETPH

19. diacylglycerol acyltransferase (1-16:0, 2-16:1, 3-18:0), ER membrane (r_2384), EC 2.3.1.20, 2.3.1.22, 2.3.1.26
   stearoyl-CoA + diglyceride (1-16:0, 2-16:1) -> CoA + triglyceride (1-16:0, 2-16:1, 3-18:0)  (endoplasmic reticulum membrane)
   Genes: G8BWH5_TETPH or G8BSE5_TETPH

20. diacylglycerol acyltransferase (1-16:0, 2-18:1, 3-18:0), ER membrane (r_2385), EC 2.3.1.20, 2.3.1.22, 2.3.1.26
   stearoyl-CoA + diglyceride (1-16:0, 2-18:1) -> CoA + triglyceride (1-16:0, 2-18:1, 3-18:0)  (endoplasmic reticulum membrane)
   Genes: G8BWH5_TETPH or G8BSE5_TETPH

21. diacylglycerol acyltransferase (1-16:1, 2-16:1, 3-18:0), ER membrane (r_2386), EC 2.3.1.20, 2.3.1.22, 2.3.1.26
   stearoyl-CoA + diglyceride (1-16:1, 2-16:1) -> CoA + triglyceride (1-16:1, 2-16:1, 3-18:0)  (endoplasmic reticulum membrane)
   Genes: G8BWH5_TETPH or G8BSE5_TETPH

22. diacylglycerol acyltransferase (1-16:1, 2-18:1, 3-18:0), ER membrane (r_2387), EC 2.3.1.20, 2.3.1.22, 2.3.1.26
   stearoyl-CoA + diglyceride (1-16:1, 2-18:1) -> CoA + triglyceride (1-16:1, 2-18:1, 3-18:0)  (endoplasmic reticulum membrane)
   Genes: G8BWH5_TETPH or G8BSE5_TETPH

23. diacylglycerol acyltransferase (1-18:0, 2-16:1, 3-18:0), ER membrane (r_2388), EC 2.3.1.20, 2.3.1.22, 2.3.1.26
   stearoyl-CoA + diglyceride (1-18:0, 2-16:1) -> CoA + triglyceride (1-18:0, 2-16:1, 3-18:0)  (endoplasmic reticulum membrane)
   Genes: G8BWH5_TETPH or G8BSE5_TETPH

24. diacylglycerol acyltransferase (1-18:0, 2-18:1, 3-18:0), ER membrane (r_2389), EC 2.3.1.20, 2.3.1.22, 2.3.1.26
   stearoyl-CoA + diglyceride (1-18:0, 2-18:1) -> CoA + triglyceride (1-18:0, 2-18:1, 3-18:0)  (endoplasmic reticulum membrane)
   Genes: G8BWH5_TETPH or G8BSE5_TETPH

25. diacylglycerol acyltransferase (1-18:1, 2-16:1, 3-18:0), ER membrane (r_2390), EC 2.3.1.20, 2.3.1.22, 2.3.1.26
   stearoyl-CoA + diglyceride (1-18:1, 2-16:1) -> CoA + triglyceride (1-18:1, 2-16:1, 3-18:0)  (endoplasmic reticulum membrane)
   Genes: G8BWH5_TETPH or G8BSE5_TETPH

26. diacylglycerol acyltransferase (1-18:1, 2-18:1, 3-18:0), ER membrane (r_2391), EC 2.3.1.20, 2.3.1.22, 2.3.1.26
   stearoyl-CoA + diglyceride (1-18:1, 2-18:1) -> CoA + triglyceride (1-18:1, 2-18:1, 3-18:0)  (endoplasmic reticulum membrane)
   Genes: G8BWH5_TETPH or G8BSE5_TETPH

27. ergosteryl ester hydrolase (16:1), lipid particle (r_3252), EC 3.1.1.13
   ergosteryl palmitoleate + H2O -> ergosterol + H+ + palmitoleate  (lipid particle)
   Genes: G8BU21_TETPH or G8BVY4_TETPH or G8C119_TETPH

28. ergosteryl ester hydrolase (18:1), lipid particle (r_3253), EC 3.1.1.13
   H2O + ergosteryl oleate -> ergosterol + H+ + oleate  (lipid particle)
   Genes: G8BU21_TETPH or G8BVY4_TETPH or G8C119_TETPH

29. lanosterol synthase (No1) (r_0698No1)
   (S)-2,3-epoxysqualene + 7.6947e-07 prot_G8BTH8 -> lanosterol  (cytoplasm)
   Genes: G8BTH8_TETPH

30. cytochrome P450 lanosterol 14-alpha-demethylase (NADP) (No1) (r_0317No1)
   2 H+ + lanosterol + 3 NADPH + 3 oxygen + 8.1699e-05 prot_G8BST6 + 8.1699e-05 prot_G8BTS8 -> 4,4-dimethyl-5alpha-cholesta-8,14,24-trien-3beta-ol + formate + 4 H2O + 3 NADP(+)  (cytoplasm)
   Genes: G8BST6_TETPH and G8BTS8_TETPH

31. C-14 sterol reductase (r_0231), EC 1.3.1.70
   4,4-dimethyl-5alpha-cholesta-8,14,24-trien-3beta-ol + H+ + NADPH -> 14-demethyllanosterol + NADP(+)  (cytoplasm)
   Genes: G8C292_TETPH

32. C-4 sterol methyl oxidase (4,4-dimethylzymosterol) (r_0241), EC 1.14.13.72
   14-demethyllanosterol + 3 H+ + 3 NADPH + 3 oxygen -> 4beta-methylzymosterol-4alpha-carboxylic acid + 4 H2O + 3 NADP(+)  (cytoplasm)
   Genes: G8BV14_TETPH or G8BV14_TETPH

33. C-3 sterol dehydrogenase (4-methylzymosterol) (r_0235), EC 1.1.1.170
   4beta-methylzymosterol-4alpha-carboxylic acid + NAD -> 3-dehydro-4-methylzymosterol + CO2 + H+ + NADH  (cytoplasm)
   Genes: G8BZG0_TETPH

34. C-3 sterol keto reductase (4-methylzymosterol) (r_0236), EC 1.1.1.270
   3-dehydro-4-methylzymosterol + H+ + NADPH -> 4alpha-methylzymosterol + NADP(+)  (cytoplasm)
   Genes: G8BR84_TETPH

35. C-4 methyl sterol oxidase (r_0238), EC 1.14.13.72
   4alpha-methylzymosterol + H+ + NADPH + oxygen -> H2O + NADP(+) + zymosterol intermediate 1a  (cytoplasm)
   Genes: G8BV14_TETPH or G8BV14_TETPH

36. C-4 methyl sterol oxidase (r_0239), EC 1.14.13.72
   H+ + NADPH + oxygen + zymosterol intermediate 1a -> 2 H2O + NADP(+) + zymosterol intermediate 1b  (cytoplasm)
   Genes: G8BV14_TETPH or G8BV14_TETPH

37. C-4 methyl sterol oxidase (r_0240), EC 1.14.13.72
   H+ + NADPH + oxygen + zymosterol intermediate 1b -> H2O + NADP(+) + zymosterol intermediate 1c  (cytoplasm)
   Genes: G8BV14_TETPH or G8BV14_TETPH

38. 1-acyl-sn-glycerol-3-phosphate acyltransferase (1-16:0, 2-18:1), lipid particle (arm) (arm_r_2340)
   oleoyl-CoA + 1-acyl-sn-glycerol 3-phosphate (16:0) -> pmet_r_2340  (lipid particle)
   Genes: G8BQG6_TETPH or G8BVF0_TETPH or G8BPH9_TETPH or G8BX42_TETPH

39. 1-acyl-sn-glycerol-3-phosphate acyltransferase (1-16:0, 2-18:1), lipid particle (No1) (r_2340No1)
   0.0037037 prot_G8BQG6 [cytoplasm] + pmet_r_2340 [lipid particle] -> CoA [lipid particle] + phosphatidate (1-16:0, 2-18:1) [lipid particle]
   Genes: G8BQG6_TETPH

40. 1-acyl-sn-glycerol-3-phosphate acyltransferase (1-16:0, 2-18:1), lipid particle (No2) (r_2340No2)
   pmet_r_2340 [lipid particle] + 0.00015579 prot_G8BVF0 [cytoplasm] -> CoA [lipid particle] + phosphatidate (1-16:0, 2-18:1) [lipid particle]
   Genes: G8BVF0_TETPH

41. 1-acyl-sn-glycerol-3-phosphate acyltransferase (1-16:0, 2-18:1), lipid particle (No3) (r_2340No3)
   0.0037037 prot_G8BPH9 [cytoplasm] + pmet_r_2340 [lipid particle] -> CoA [lipid particle] + phosphatidate (1-16:0, 2-18:1) [lipid particle]
   Genes: G8BPH9_TETPH

42. 1-acyl-sn-glycerol-3-phosphate acyltransferase (1-16:0, 2-18:1), lipid particle (No4) (r_2340No4)
   pmet_r_2340 [lipid particle] + 0.0037037 prot_G8BX42 [cytoplasm] -> CoA [lipid particle] + phosphatidate (1-16:0, 2-18:1) [lipid particle]
   Genes: G8BX42_TETPH

43. 1-acyl-sn-glycerol-3-phosphate acyltransferase (1-16:1, 2-18:1), lipid particle (arm) (arm_r_2341)
   oleoyl-CoA + 1-acyl-sn-glycerol 3-phosphate (16:1) -> pmet_r_2341  (lipid particle)
   Genes: G8BQG6_TETPH or G8BVF0_TETPH or G8BPH9_TETPH or G8BX42_TETPH

44. 1-acyl-sn-glycerol-3-phosphate acyltransferase (1-16:1, 2-18:1), lipid particle (No1) (r_2341No1)
   0.0037037 prot_G8BQG6 [cytoplasm] + pmet_r_2341 [lipid particle] -> CoA [lipid particle] + phosphatidate (1-16:1, 2-18:1) [lipid particle]
   Genes: G8BQG6_TETPH

45. 1-acyl-sn-glycerol-3-phosphate acyltransferase (1-16:1, 2-18:1), lipid particle (No2) (r_2341No2)
   0.00015579 prot_G8BVF0 [cytoplasm] + pmet_r_2341 [lipid particle] -> CoA [lipid particle] + phosphatidate (1-16:1, 2-18:1) [lipid particle]
   Genes: G8BVF0_TETPH

46. 1-acyl-sn-glycerol-3-phosphate acyltransferase (1-16:1, 2-18:1), lipid particle (No3) (r_2341No3)
   0.0037037 prot_G8BPH9 [cytoplasm] + pmet_r_2341 [lipid particle] -> CoA [lipid particle] + phosphatidate (1-16:1, 2-18:1) [lipid particle]
   Genes: G8BPH9_TETPH

47. 1-acyl-sn-glycerol-3-phosphate acyltransferase (1-16:1, 2-18:1), lipid particle (No4) (r_2341No4)
   0.0037037 prot_G8BX42 [cytoplasm] + pmet_r_2341 [lipid particle] -> CoA [lipid particle] + phosphatidate (1-16:1, 2-18:1) [lipid particle]
   Genes: G8BX42_TETPH

48. 1-acyl-sn-glycerol-3-phosphate acyltransferase (1-18:0, 2-18:1), lipid particle (arm) (arm_r_2342)
   oleoyl-CoA + 1-acyl-sn-glycerol 3-phosphate (18:0) -> pmet_r_2342  (lipid particle)
   Genes: G8BQG6_TETPH or G8BVF0_TETPH or G8BPH9_TETPH or G8BX42_TETPH

49. 1-acyl-sn-glycerol-3-phosphate acyltransferase (1-18:0, 2-18:1), lipid particle (No1) (r_2342No1)
   0.0037037 prot_G8BQG6 [cytoplasm] + pmet_r_2342 [lipid particle] -> CoA [lipid particle] + phosphatidate (1-18:0, 2-18:1) [lipid particle]
   Genes: G8BQG6_TETPH

50. 1-acyl-sn-glycerol-3-phosphate acyltransferase (1-18:0, 2-18:1), lipid particle (No2) (r_2342No2)
   0.00015579 prot_G8BVF0 [cytoplasm] + pmet_r_2342 [lipid particle] -> CoA [lipid particle] + phosphatidate (1-18:0, 2-18:1) [lipid particle]
   Genes: G8BVF0_TETPH

51. 1-acyl-sn-glycerol-3-phosphate acyltransferase (1-18:0, 2-18:1), lipid particle (No3) (r_2342No3)
   0.0037037 prot_G8BPH9 [cytoplasm] + pmet_r_2342 [lipid particle] -> CoA [lipid particle] + phosphatidate (1-18:0, 2-18:1) [lipid particle]
   Genes: G8BPH9_TETPH

52. 1-acyl-sn-glycerol-3-phosphate acyltransferase (1-18:0, 2-18:1), lipid particle (No4) (r_2342No4)
   0.0037037 prot_G8BX42 [cytoplasm] + pmet_r_2342 [lipid particle] -> CoA [lipid particle] + phosphatidate (1-18:0, 2-18:1) [lipid particle]
   Genes: G8BX42_TETPH

53. 1-acyl-sn-glycerol-3-phosphate acyltransferase (1-18:1, 2-18:1), lipid particle (arm) (arm_r_2343)
   oleoyl-CoA + 1-acyl-sn-glycerol 3-phosphate (18:1) -> pmet_r_2343  (lipid particle)
   Genes: G8BQG6_TETPH or G8BVF0_TETPH or G8BPH9_TETPH or G8BX42_TETPH

54. 1-acyl-sn-glycerol-3-phosphate acyltransferase (1-18:1, 2-18:1), lipid particle (No1) (r_2343No1)
   0.0037037 prot_G8BQG6 [cytoplasm] + pmet_r_2343 [lipid particle] -> CoA [lipid particle] + phosphatidate (1-18:1, 2-18:1) [lipid particle]
   Genes: G8BQG6_TETPH

55. 1-acyl-sn-glycerol-3-phosphate acyltransferase (1-18:1, 2-18:1), lipid particle (No2) (r_2343No2)
   0.00015579 prot_G8BVF0 [cytoplasm] + pmet_r_2343 [lipid particle] -> CoA [lipid particle] + phosphatidate (1-18:1, 2-18:1) [lipid particle]
   Genes: G8BVF0_TETPH

56. 1-acyl-sn-glycerol-3-phosphate acyltransferase (1-18:1, 2-18:1), lipid particle (No3) (r_2343No3)
   0.0037037 prot_G8BPH9 [cytoplasm] + pmet_r_2343 [lipid particle] -> CoA [lipid particle] + phosphatidate (1-18:1, 2-18:1) [lipid particle]
   Genes: G8BPH9_TETPH

57. 1-acyl-sn-glycerol-3-phosphate acyltransferase (1-18:1, 2-18:1), lipid particle (No4) (r_2343No4)
   0.0037037 prot_G8BX42 [cytoplasm] + pmet_r_2343 [lipid particle] -> CoA [lipid particle] + phosphatidate (1-18:1, 2-18:1) [lipid particle]
   Genes: G8BX42_TETPH

58. TAG lipase (1-16:0, 2-16:1, 3-16:0), lipid particle (arm) (arm_r_3264)
   triglyceride (1-16:0, 2-16:1, 3-16:0) + H2O -> pmet_r_3264  (lipid particle)
   Genes: G8C0P0_TETPH or G8BVF0_TETPH or G8C0A8_TETPH or G8BX42_TETPH or G8C035_TETPH

59. TAG lipase (1-16:0, 2-16:1, 3-16:0), lipid particle (No1) (r_3264No1)
   pmet_r_3264 [lipid particle] + 0.00015579 prot_G8C0P0 [cytoplasm] -> H+ [lipid particle] + palmitate [lipid particle] + diglyceride (1-16:0, 2-16:1) [lipid particle]
   Genes: G8C0P0_TETPH

60. TAG lipase (1-16:0, 2-16:1, 3-16:0), lipid particle (No2) (r_3264No2)
   0.00015579 prot_G8BVF0 [cytoplasm] + pmet_r_3264 [lipid particle] -> H+ [lipid particle] + palmitate [lipid particle] + diglyceride (1-16:0, 2-16:1) [lipid particle]
   Genes: G8BVF0_TETPH

61. TAG lipase (1-16:0, 2-16:1, 3-16:0), lipid particle (No3) (r_3264No3)
   pmet_r_3264 [lipid particle] + 0.00015579 prot_G8C0A8 [cytoplasm] -> H+ [lipid particle] + palmitate [lipid particle] + diglyceride (1-16:0, 2-16:1) [lipid particle]
   Genes: G8C0A8_TETPH

62. TAG lipase (1-16:0, 2-16:1, 3-16:0), lipid particle (No4) (r_3264No4)
   0.00015579 prot_G8BX42 [cytoplasm] + pmet_r_3264 [lipid particle] -> H+ [lipid particle] + palmitate [lipid particle] + diglyceride (1-16:0, 2-16:1) [lipid particle]
   Genes: G8BX42_TETPH

63. TAG lipase (1-16:0, 2-16:1, 3-16:0), lipid particle (No5) (r_3264No5)
   pmet_r_3264 [lipid particle] + 0.00015579 prot_G8C035 [cytoplasm] -> H+ [lipid particle] + palmitate [lipid particle] + diglyceride (1-16:0, 2-16:1) [lipid particle]
   Genes: G8C035_TETPH

64. TAG lipase (1-16:0, 2-16:1, 3-16:1), lipid particle (arm) (arm_r_3265)
   triglyceride (1-16:0, 2-16:1, 3-16:1) + H2O -> pmet_r_3265  (lipid particle)
   Genes: G8BVF0_TETPH or G8C0A8_TETPH or G8BX42_TETPH or G8C035_TETPH

65. TAG lipase (1-16:0, 2-16:1, 3-16:1), lipid particle (No1) (r_3265No1)
   0.00015579 prot_G8BVF0 [cytoplasm] + pmet_r_3265 [lipid particle] -> H+ [lipid particle] + palmitoleate [lipid particle] + diglyceride (1-16:0, 2-16:1) [lipid particle]
   Genes: G8BVF0_TETPH

66. TAG lipase (1-16:0, 2-16:1, 3-16:1), lipid particle (No2) (r_3265No2)
   0.00015579 prot_G8C0A8 [cytoplasm] + pmet_r_3265 [lipid particle] -> H+ [lipid particle] + palmitoleate [lipid particle] + diglyceride (1-16:0, 2-16:1) [lipid particle]
   Genes: G8C0A8_TETPH

67. TAG lipase (1-16:0, 2-16:1, 3-16:1), lipid particle (No3) (r_3265No3)
   0.00015579 prot_G8BX42 [cytoplasm] + pmet_r_3265 [lipid particle] -> H+ [lipid particle] + palmitoleate [lipid particle] + diglyceride (1-16:0, 2-16:1) [lipid particle]
   Genes: G8BX42_TETPH

68. TAG lipase (1-16:0, 2-16:1, 3-16:1), lipid particle (No4) (r_3265No4)
   0.00015579 prot_G8C035 [cytoplasm] + pmet_r_3265 [lipid particle] -> H+ [lipid particle] + palmitoleate [lipid particle] + diglyceride (1-16:0, 2-16:1) [lipid particle]
   Genes: G8C035_TETPH

69. TAG lipase (1-16:0, 2-16:1, 3-18:0), lipid particle (arm) (arm_r_3266)
   triglyceride (1-16:0, 2-16:1, 3-18:0) + H2O -> pmet_r_3266  (lipid particle)
   Genes: G8BVF0_TETPH or G8C0A8_TETPH or G8BX42_TETPH or G8C035_TETPH

70. TAG lipase (1-16:0, 2-16:1, 3-18:0), lipid particle (No1) (r_3266No1)
   0.00015579 prot_G8BVF0 [cytoplasm] + pmet_r_3266 [lipid particle] -> H+ [lipid particle] + stearate [lipid particle] + diglyceride (1-16:0, 2-16:1) [lipid particle]
   Genes: G8BVF0_TETPH

71. TAG lipase (1-16:0, 2-16:1, 3-18:0), lipid particle (No2) (r_3266No2)
   0.00015579 prot_G8C0A8 [cytoplasm] + pmet_r_3266 [lipid particle] -> H+ [lipid particle] + stearate [lipid particle] + diglyceride (1-16:0, 2-16:1) [lipid particle]
   Genes: G8C0A8_TETPH

72. TAG lipase (1-16:0, 2-16:1, 3-18:0), lipid particle (No3) (r_3266No3)
   0.00015579 prot_G8BX42 [cytoplasm] + pmet_r_3266 [lipid particle] -> H+ [lipid particle] + stearate [lipid particle] + diglyceride (1-16:0, 2-16:1) [lipid particle]
   Genes: G8BX42_TETPH

73. TAG lipase (1-16:0, 2-16:1, 3-18:0), lipid particle (No4) (r_3266No4)
   0.00015579 prot_G8C035 [cytoplasm] + pmet_r_3266 [lipid particle] -> H+ [lipid particle] + stearate [lipid particle] + diglyceride (1-16:0, 2-16:1) [lipid particle]
   Genes: G8C035_TETPH

74. TAG lipase (1-16:0, 2-16:1, 3-18:1), lipid particle (arm) (arm_r_3267)
   triglyceride (1-16:0, 2-16:1, 3-18:1) + H2O -> pmet_r_3267  (lipid particle)
   Genes: G8BVF0_TETPH or G8C0A8_TETPH or G8BX42_TETPH or G8C035_TETPH

75. TAG lipase (1-16:0, 2-16:1, 3-18:1), lipid particle (No1) (r_3267No1)
   0.00015579 prot_G8BVF0 [cytoplasm] + pmet_r_3267 [lipid particle] -> H+ [lipid particle] + oleate [lipid particle] + diglyceride (1-16:0, 2-16:1) [lipid particle]
   Genes: G8BVF0_TETPH

76. TAG lipase (1-16:0, 2-16:1, 3-18:1), lipid particle (No2) (r_3267No2)
   0.00015579 prot_G8C0A8 [cytoplasm] + pmet_r_3267 [lipid particle] -> H+ [lipid particle] + oleate [lipid particle] + diglyceride (1-16:0, 2-16:1) [lipid particle]
   Genes: G8C0A8_TETPH

77. TAG lipase (1-16:0, 2-16:1, 3-18:1), lipid particle (No3) (r_3267No3)
   0.00015579 prot_G8BX42 [cytoplasm] + pmet_r_3267 [lipid particle] -> H+ [lipid particle] + oleate [lipid particle] + diglyceride (1-16:0, 2-16:1) [lipid particle]
   Genes: G8BX42_TETPH

78. TAG lipase (1-16:0, 2-16:1, 3-18:1), lipid particle (No4) (r_3267No4)
   0.00015579 prot_G8C035 [cytoplasm] + pmet_r_3267 [lipid particle] -> H+ [lipid particle] + oleate [lipid particle] + diglyceride (1-16:0, 2-16:1) [lipid particle]
   Genes: G8C035_TETPH

79. TAG lipase (1-16:1, 2-16:1, 3-16:0), lipid particle (arm) (arm_r_3268)
   triglyceride (1-16:1, 2-16:1, 3-16:0) + H2O -> pmet_r_3268  (lipid particle)
   Genes: G8BVF0_TETPH or G8C0A8_TETPH or G8BX42_TETPH or G8C035_TETPH

80. TAG lipase (1-16:1, 2-16:1, 3-16:0), lipid particle (No1) (r_3268No1)
   0.00015579 prot_G8BVF0 [cytoplasm] + pmet_r_3268 [lipid particle] -> H+ [lipid particle] + palmitate [lipid particle] + diglyceride (1-16:1, 2-16:1) [lipid particle]
   Genes: G8BVF0_TETPH

81. TAG lipase (1-16:1, 2-16:1, 3-16:0), lipid particle (No2) (r_3268No2)
   0.00015579 prot_G8C0A8 [cytoplasm] + pmet_r_3268 [lipid particle] -> H+ [lipid particle] + palmitate [lipid particle] + diglyceride (1-16:1, 2-16:1) [lipid particle]
   Genes: G8C0A8_TETPH

82. TAG lipase (1-16:1, 2-16:1, 3-16:0), lipid particle (No3) (r_3268No3)
   0.00015579 prot_G8BX42 [cytoplasm] + pmet_r_3268 [lipid particle] -> H+ [lipid particle] + palmitate [lipid particle] + diglyceride (1-16:1, 2-16:1) [lipid particle]
   Genes: G8BX42_TETPH

83. TAG lipase (1-16:1, 2-16:1, 3-16:0), lipid particle (No4) (r_3268No4)
   0.00015579 prot_G8C035 [cytoplasm] + pmet_r_3268 [lipid particle] -> H+ [lipid particle] + palmitate [lipid particle] + diglyceride (1-16:1, 2-16:1) [lipid particle]
   Genes: G8C035_TETPH

84. TAG lipase (1-16:1, 2-16:1, 3-16:1), lipid particle (arm) (arm_r_3269)
   triglyceride (1-16:1, 2-16:1, 3-16:1) + H2O -> pmet_r_3269  (lipid particle)
   Genes: G8BVF0_TETPH or G8C0A8_TETPH or G8BX42_TETPH or G8C035_TETPH

85. TAG lipase (1-16:1, 2-16:1, 3-16:1), lipid particle (No1) (r_3269No1)
   0.00015579 prot_G8BVF0 [cytoplasm] + pmet_r_3269 [lipid particle] -> H+ [lipid particle] + palmitoleate [lipid particle] + diglyceride (1-16:1, 2-16:1) [lipid particle]
   Genes: G8BVF0_TETPH

86. TAG lipase (1-16:1, 2-16:1, 3-16:1), lipid particle (No2) (r_3269No2)
   0.00015579 prot_G8C0A8 [cytoplasm] + pmet_r_3269 [lipid particle] -> H+ [lipid particle] + palmitoleate [lipid particle] + diglyceride (1-16:1, 2-16:1) [lipid particle]
   Genes: G8C0A8_TETPH

87. TAG lipase (1-16:1, 2-16:1, 3-16:1), lipid particle (No3) (r_3269No3)
   0.00015579 prot_G8BX42 [cytoplasm] + pmet_r_3269 [lipid particle] -> H+ [lipid particle] + palmitoleate [lipid particle] + diglyceride (1-16:1, 2-16:1) [lipid particle]
   Genes: G8BX42_TETPH

88. TAG lipase (1-16:1, 2-16:1, 3-16:1), lipid particle (No4) (r_3269No4)
   0.00015579 prot_G8C035 [cytoplasm] + pmet_r_3269 [lipid particle] -> H+ [lipid particle] + palmitoleate [lipid particle] + diglyceride (1-16:1, 2-16:1) [lipid particle]
   Genes: G8C035_TETPH

89. TAG lipase (1-16:1, 2-16:1, 3-18:0), lipid particle (arm) (arm_r_3270)
   triglyceride (1-16:1, 2-16:1, 3-18:0) + H2O -> pmet_r_3270  (lipid particle)
   Genes: G8BVF0_TETPH or G8C0A8_TETPH or G8BX42_TETPH or G8C035_TETPH

90. TAG lipase (1-16:1, 2-16:1, 3-18:0), lipid particle (No1) (r_3270No1)
   0.00015579 prot_G8BVF0 [cytoplasm] + pmet_r_3270 [lipid particle] -> H+ [lipid particle] + stearate [lipid particle] + diglyceride (1-16:1, 2-16:1) [lipid particle]
   Genes: G8BVF0_TETPH

91. TAG lipase (1-16:1, 2-16:1, 3-18:0), lipid particle (No2) (r_3270No2)
   0.00015579 prot_G8C0A8 [cytoplasm] + pmet_r_3270 [lipid particle] -> H+ [lipid particle] + stearate [lipid particle] + diglyceride (1-16:1, 2-16:1) [lipid particle]
   Genes: G8C0A8_TETPH

92. TAG lipase (1-16:1, 2-16:1, 3-18:0), lipid particle (No3) (r_3270No3)
   0.00015579 prot_G8BX42 [cytoplasm] + pmet_r_3270 [lipid particle] -> H+ [lipid particle] + stearate [lipid particle] + diglyceride (1-16:1, 2-16:1) [lipid particle]
   Genes: G8BX42_TETPH

93. TAG lipase (1-16:1, 2-16:1, 3-18:0), lipid particle (No4) (r_3270No4)
   0.00015579 prot_G8C035 [cytoplasm] + pmet_r_3270 [lipid particle] -> H+ [lipid particle] + stearate [lipid particle] + diglyceride (1-16:1, 2-16:1) [lipid particle]
   Genes: G8C035_TETPH

94. TAG lipase (1-16:1, 2-16:1, 3-18:1), lipid particle (arm) (arm_r_3271)
   triglyceride (1-16:1, 2-16:1, 3-18:1) + H2O -> pmet_r_3271  (lipid particle)
   Genes: G8BVF0_TETPH or G8C0A8_TETPH or G8BX42_TETPH or G8C035_TETPH

95. TAG lipase (1-16:1, 2-16:1, 3-18:1), lipid particle (No1) (r_3271No1)
   0.00015579 prot_G8BVF0 [cytoplasm] + pmet_r_3271 [lipid particle] -> H+ [lipid particle] + oleate [lipid particle] + diglyceride (1-16:1, 2-16:1) [lipid particle]
   Genes: G8BVF0_TETPH

96. TAG lipase (1-16:1, 2-16:1, 3-18:1), lipid particle (No2) (r_3271No2)
   0.00015579 prot_G8C0A8 [cytoplasm] + pmet_r_3271 [lipid particle] -> H+ [lipid particle] + oleate [lipid particle] + diglyceride (1-16:1, 2-16:1) [lipid particle]
   Genes: G8C0A8_TETPH

97. TAG lipase (1-16:1, 2-16:1, 3-18:1), lipid particle (No3) (r_3271No3)
   0.00015579 prot_G8BX42 [cytoplasm] + pmet_r_3271 [lipid particle] -> H+ [lipid particle] + oleate [lipid particle] + diglyceride (1-16:1, 2-16:1) [lipid particle]
   Genes: G8BX42_TETPH

98. TAG lipase (1-16:1, 2-16:1, 3-18:1), lipid particle (No4) (r_3271No4)
   0.00015579 prot_G8C035 [cytoplasm] + pmet_r_3271 [lipid particle] -> H+ [lipid particle] + oleate [lipid particle] + diglyceride (1-16:1, 2-16:1) [lipid particle]
   Genes: G8C035_TETPH

99. TAG lipase (1-18:0, 2-16:1, 3-16:0), lipid particle (arm) (arm_r_3272)
   triglyceride (1-18:0, 2-16:1, 3-16:0) + H2O -> pmet_r_3272  (lipid particle)
   Genes: G8BVF0_TETPH or G8C0A8_TETPH or G8BX42_TETPH or G8C035_TETPH

100. TAG lipase (1-18:0, 2-16:1, 3-16:0), lipid particle (No1) (r_3272No1)
   0.00015579 prot_G8BVF0 [cytoplasm] + pmet_r_3272 [lipid particle] -> H+ [lipid particle] + palmitate [lipid particle] + diglyceride (1-18:0, 2-16:1) [lipid particle]
   Genes: G8BVF0_TETPH

101. TAG lipase (1-18:0, 2-16:1, 3-16:0), lipid particle (No2) (r_3272No2)
   0.00015579 prot_G8C0A8 [cytoplasm] + pmet_r_3272 [lipid particle] -> H+ [lipid particle] + palmitate [lipid particle] + diglyceride (1-18:0, 2-16:1) [lipid particle]
   Genes: G8C0A8_TETPH

102. TAG lipase (1-18:0, 2-16:1, 3-16:0), lipid particle (No3) (r_3272No3)
   0.00015579 prot_G8BX42 [cytoplasm] + pmet_r_3272 [lipid particle] -> H+ [lipid particle] + palmitate [lipid particle] + diglyceride (1-18:0, 2-16:1) [lipid particle]
   Genes: G8BX42_TETPH

103. TAG lipase (1-18:0, 2-16:1, 3-16:0), lipid particle (No4) (r_3272No4)
   0.00015579 prot_G8C035 [cytoplasm] + pmet_r_3272 [lipid particle] -> H+ [lipid particle] + palmitate [lipid particle] + diglyceride (1-18:0, 2-16:1) [lipid particle]
   Genes: G8C035_TETPH